Organism: Helianthus annuus

Inferred computationally, by protein orthology, from the curated rice pathway; names of forms and residue numbers follow that pathway's proteins.

Steps:

Reaction 1: Aromatic-L-amino-acid decarboxylase
Reaction: L-Trp -> CO2 + tryptamine
Takes place in: cytosol
Catalysed by: Tryptophan decarboxylase, aromatic-L-amino-acid decarboxylase activity (EC 4.1.1.28)
Where:
  L-Trp = L-tryptophan zwitterion
  Tryptophan decarboxylase = any of Homologues of Tryptophan decarboxylase (LOC_OS08G04560.1), Homologues of Tryptophan decarboxylase (LOC_OS05G43510.1), LOC110898120
  Homologues of Tryptophan decarboxylase (LOC_OS08G04560.1) = any of HanXRQr2_Chr17g0781111, LOC110923568, LOC110877880, LOC110925576
  Homologues of Tryptophan decarboxylase (LOC_OS05G43510.1) = any of LOC110883291, LOC110937381, LOC110913093
Leads on, in another pathway, to: Strictosidine synthase; tryptamine+O2+NADPH->N-hydroxyl-tryptamine+H2O+NADP+

Members (8): HanXRQr2_Chr17g0781111, LOC110877880, LOC110883291, LOC110898120, LOC110913093, LOC110923568, LOC110925576, LOC110937381

Name of the pathway: Hydroxycinnamic acid serotonin amides biosynthesis
Plant Reactome R-HAN-1119344; GO: obsolete serotonin biosynthetic process from L-tryptophan (GO:0006587)

Parent pathway: Secondary metabolism